A KEGG organism pathway
Organism: Streptomyces yunnanensis (Prokaryotes > Bacteria > Actinomycetota > Streptomyces)
The steps and any description are KEGG's general ones. This genome's genes are matched to them by orthology.

Genes
rpoB (MOV08_23650): DNA-directed RNA polymerase subunit beta [K03043; EC 2.7.7.6]
MOV08_23655: DNA-directed RNA polymerase subunit beta' [K03046; EC 2.7.7.6]
MOV08_08220: DNA-directed RNA polymerase subunit alpha [K03040; EC 2.7.7.6]
MOV08_23830: DNA-directed RNA polymerase subunit alpha [K03040; EC 2.7.7.6]
rpoZ (MOV08_33435): DNA-directed RNA polymerase subunit omega [K03060; EC 2.7.7.6]

This pathway is RNA polymerase - Streptomyces yunnanensis.
KEGG pathway syun03020
Class: Genetic Information Processing > Transcription
